Organism: Zea mays CML69
Source: MaizeGDB_E2P2_CML69 E2P2 pathway table (computationally predicted pathway/genome database)

Steps:
1. H+ + H2O + cytidine => uridine + ammonium (EC 3.5.4.5)
   enzyme: cytidine deaminase, encoded by Zm00020ab156670, Zm00020ab366440
2. uridine + H2O => D-ribofuranose + uracil (EC 3.2.2.3)
   enzyme: uridine nucleosidase, encoded by Zm00020ab039880, Zm00020ab177830, Zm00020ab244200

Genes (5): Zm00020ab156670, Zm00020ab366440, Zm00020ab039880, Zm00020ab177830, Zm00020ab244200

Pathway name: pyrimidine ribonucleosides salvage II

Identifier: PWY-6556
Pathway class: Pyrimidine Nucleotide Salvage; Pyrimidine Ribonucleoside Degradation
Evidence in the reference record: experimental

Summary (from the reference record of this pathway):
In plants, the pyrimidine nucleoside cytidine is first deaminated by cytidine deaminase to uridine [PMID 10024464, 10469156]. Uridine, also a pyrimidine nucleoside, is hydrolyzed by uridine nucleosidase to free the pyrimidine base uracil by removal of the sugar ribose group [PMID 19293370]. Both uracil and uridine can be scavenged to pyrimidine nucleotide via a salvage pathway. Alternatively, uracil can be further degraded to beta-alanine by releasing NH3 and CO2 in a three step reductive pathway (uracil degradation II (reductive)). Beta-alanine is a precursor of pentothenate and coenzyme A. In contrast, in E. coli and mammals, uridine is converted by uridine phosphorylase to the free uracil base and a phosphorylated ribose (pyrimidine ribonucleosides degradation I).
